Organism: Mus musculus (translated from human by orthology)

Regulation collected from pathway and interaction resources:
- Binding partners, no direction known: Ccnq [IntAct, Lit-BM-17; PMID 24218572]; Hsp90ab1 [HINT, IntAct, Lit-BM-17; PMID 32707033, 22939624]

Target: Cdk10
Identifier: Q3UMM4
Protein name: Cyclin-dependent kinase 10